CMP-3-deoxy-D-manno-octulosonate biosynthesis in Pedobacter paludis

Class: Nucleotide-sugar biosynthesis. Proteins placed by automatic annotation (unreviewed entries).

Sub-pathway: CMP-3-deoxy-D-manno-octulosonate from 3-deoxy-D-manno-octulosonate and CTP
Step 1 of 1: 3-deoxy-manno-octulosonate cytidylyltransferase (EC 2.7.7.38). Genes: kdsB (DF947_03615, A0A317F3G1)
  3-deoxy-alpha-D-manno-oct-2-ulosonate + CTP = CMP-3-deoxy-beta-D-manno-octulosonate + diphosphate [RHEA:23448]
